MapMan bin: Phytohormone action > cytokinin > perception and signal transduction > B-type ARR response activator
Species: Solanum lycopersicum
Database: MapMan bin assignment (MapMan store resource 539)
Identifier: 11.4.2.4
Parent bin: Phytohormone action > cytokinin > perception and signal transduction

Genes assigned to this bin (7):
LOC101246797 LOC101252689 LOC101264510 LOC101266334 LOC101267446 Solyc07g005140 Solyc12g099380
